# Protein biosynthesis > organelle machinery > plastidial ribosome biogenesis > small ribosomal subunit proteome > component bS18c

Organism: Oryza sativa Japonica Group
Source: MapMan bin assignment (MapMan store resource 541)

Genes assigned to this bin (4):
LOC_Os10g21312, p0c477|rr18_orysj, LOC_Os08g15308, LOC_Os06g39716

Identifier: 17.6.2.3.18
Parent bin: Protein biosynthesis > organelle machinery > plastidial ribosome biogenesis > small ribosomal subunit proteome
